One carbon pool by folate - Pseudothermotoga hypogea
KEGG pathway phy00670
Organism: Pseudothermotoga hypogea (Prokaryotes > Bacteria > Thermotogota > Pseudothermotoga)
Projected from a reference pathway through KEGG orthologs, so not all of it need apply to this organism.
Class: Metabolism > Metabolism of cofactors and vitamins

[C1-unit interconversion, prokaryotes (module M00140, complete in this genome)]
(1) Tetrahydrofolate <=> 5,10-Methylenetetrahydrofolate. 5,10-Methylenetetrahydrofolate + Glycine + H2O <=> Tetrahydrofolate + L-Serine (R00945, EC 2.1.2.1). Catalysed by glycine hydroxymethyltransferase: glyA (AJ81_10505).
(2) 5,10-Methylenetetrahydrofolate <=> 5,10-Methenyltetrahydrofolate. 5,10-Methylenetetrahydrofolate + NADP+ <=> 5,10-Methenyltetrahydrofolate + NADPH (R01220, EC 1.5.1.5). Catalysed by methylenetetrahydrofolate dehydrogenase (NADP+) / methenyltetrahydrofolate cyclohydrolase: AJ81_08365.
(3) 5,10-Methenyltetrahydrofolate <=> 10-Formyltetrahydrofolate. 5,10-Methenyltetrahydrofolate + H2O <=> 10-Formyltetrahydrofolate + H+ (R01655, EC 3.5.4.9). Catalysed by methylenetetrahydrofolate dehydrogenase (NADP+) / methenyltetrahydrofolate cyclohydrolase: AJ81_08365; methenyltetrahydrofolate cyclohydrolase: AJ81_00565.
(4) 10-Formyltetrahydrofolate <=> Tetrahydrofolate. Tetrahydrofolate + Formate + ATP <=> ADP + Orthophosphate + 10-Formyltetrahydrofolate (R00943, EC 6.3.4.3). Catalysed by formate--tetrahydrofolate ligase: AJ81_08360.

[Methionine degradation (module M00035, partly present)]
(1) L-Methionine => S-Adenosyl-L-methionine. Orthophosphate + Diphosphate + S-Adenosyl-L-methionine <=> ATP + L-Methionine + H2O (R00177, EC 2.5.1.6). Catalysed by S-adenosylmethionine synthetase: AJ81_10395.
(2) S-Adenosyl-L-methionine => S-Adenosyl-L-homocysteine. Reaction R04858. No gene is listed for this step.
(3) S-Adenosyl-L-homocysteine => L-Homocysteine. S-Adenosyl-L-homocysteine + H2O <=> Adenosine + L-Homocysteine (R00192, EC 3.13.2.1). Catalysed by adenosylhomocysteinase: AJ81_09425.
(4) L-Serine + L-Homocysteine => L-Cystathionine. Reaction R01290. No gene is listed for this step.

[Further reactions]
* 5-Methyltetrahydrofolate <=> Tetrahydrofolate. 5-Methyltetrahydrofolate + L-Homocysteine <=> Tetrahydrofolate + L-Methionine (R00946, EC 2.1.1.13). Catalysed by 5-methyltetrahydrofolate--homocysteine methyltransferase: AJ81_01625.
* Tetrahydrofolate <=> 5,10-Methylenetetrahydrofolate. [Protein]-S8-aminomethyldihydrolipoyllysine + Tetrahydrofolate <=> Dihydrolipoylprotein + 5,10-Methylenetetrahydrofolate + Ammonia (R04125, EC 2.1.2.10). Catalysed by glycine cleavage system T protein (aminomethyltransferase): AJ81_03330.
* 5,10-Methylenetetrahydrofolate <=> Tetrahydrofolate. 5,10-Methylenetetrahydrofolate + dUMP + NADPH + H+ <=> Tetrahydrofolate + dTMP + NADP+ (R06613, EC 2.1.1.148). Catalysed by thymidylate synthase (FAD): AJ81_01380.
* 5,10-Methylenetetrahydrofolate => 5-Methyltetrahydrofolate. 5-Methyltetrahydrofolate + NAD+ <=> 5,10-Methylenetetrahydrofolate + NADH + H+ (R07168, EC 1.5.1.54). Catalysed by methylenetetrahydrofolate reductase (NADH): AJ81_01645.
* 5,10-Methenyltetrahydrofolate => Folinic acid. Folinic acid <=> 5,10-Methenyltetrahydrofolate + H2O (R02300, EC 2.1.2.10). Catalysed by glycine cleavage system T protein (aminomethyltransferase): AJ81_03330.
* Folinic acid => 5,10-Methenyltetrahydrofolate. ATP + Folinic acid + H+ <=> ADP + Orthophosphate + 5,10-Methenyltetrahydrofolate (R02301, EC 6.3.3.2). Catalysed by glutamate formiminotransferase / 5-formyltetrahydrofolate cyclo-ligase: AJ81_09910.
* 5-Formiminotetrahydrofolate <=> Tetrahydrofolate. 5-Formiminotetrahydrofolate + L-Glutamate <=> Tetrahydrofolate + N-Formimino-L-glutamate (R02287, EC 2.1.2.5). Catalysed by glutamate formiminotransferase / 5-formyltetrahydrofolate cyclo-ligase: AJ81_09910.
* 5,10-Methenyltetrahydrofolate => Tetrahydrofolate. 5'-Phosphoribosylglycinamide + 5,10-Methenyltetrahydrofolate + H2O <=> 5'-Phosphoribosyl-N-formylglycinamide + Tetrahydrofolate (R04326, EC 2.1.2.2). Catalysed by phosphoribosylglycinamide formyltransferase 1: AJ81_08555.
* Folinic acid => Tetrahydrofolate. Folinic acid + L-Glutamate <=> Tetrahydrofolate + N-Formyl-L-glutamate (R03189, EC 2.1.2.5). Catalysed by glutamate formiminotransferase / 5-formyltetrahydrofolate cyclo-ligase: AJ81_09910.
* 10-Formyltetrahydrofolate <=> Tetrahydrofolate. 10-Formyltetrahydrofolate + 5'-Phosphoribosylglycinamide <=> Tetrahydrofolate + 5'-Phosphoribosyl-N-formylglycinamide (R04325, EC 2.1.2.2). Catalysed by phosphoribosylglycinamide formyltransferase 1: AJ81_08555.
* 10-Formyltetrahydrofolate <=> Tetrahydrofolate. 10-Formyltetrahydrofolate + 1-(5'-Phosphoribosyl)-5-amino-4-imidazolecarboxamide <=> Tetrahydrofolate + 1-(5'-Phosphoribosyl)-5-formamido-4-imidazolecarboxamide (R04560, EC 2.1.2.3). Catalysed by phosphoribosylaminoimidazolecarboxamide formyltransferase / IMP cyclohydrolase: AJ81_08560.

[Other genes on the map]
* AJ81_02665: dihydrolipoamide dehydrogenase [K00382; EC 1.8.1.4]
* AJ81_03315: glycine dehydrogenase subunit 2 [K00283; EC 1.4.4.2]
* AJ81_03320: glycine dehydrogenase subunit 1 [K00282; EC 1.4.4.2]
* AJ81_03325: glycine cleavage system H protein [K02437]

[Compounds on the reference map, across all species]
ATP; S-Adenosyl-L-methionine; S-Adenosyl-L-homocysteine; Glycine; L-Serine; L-Methionine; L-Cysteine; Tetrahydrofolate; Choline; 5,10-Methylenetetrahydrofolate; L-Homocysteine; Adenosine; Sarcosine; 10-Formyltetrahydrofolate; dTMP; dUMP; Dihydrofolate; 5-Methyltetrahydrofolate; 5,10-Methenyltetrahydrofolate; Folate; Betaine aldehyde; 5-Formiminotetrahydrofolate; Betaine; N,N-Dimethylglycine; L-Cystathionine; Folinic acid

[Modules complete in this genome]
* C1-unit interconversion, prokaryotes (M00140)
* Glycine cleavage system (M00621)

[Related pathways]
* Glycine, serine and threonine metabolism; Cysteine and methionine metabolism; Folate biosynthesis
